Organism: Guyparkeria halophila sp2, genome GCF_009734265.1 (Gammaproteobacteria); 2 of 4 orthologous groups of one pathway present.

- FhaC, Two-partner (type Vb) secretion system  protein, HlyB/FhaC/ShlB/HecB family (COG2831): GM160_RS10430 (WP_156574987.1, 557 aa)
- TamB, Autotransporter translocation and assembly protein TamB (COG2911): GM160_RS09415 (WP_156574780.1, 1320 aa)
Not found in this genome: Hia (COG5295), EstA (COG5571)

Pathway or system: Type V secretion system.
